Regulon: Potri.019G079900 targets
Species: Populus trichocarpa
Database: PlantRegMap
Method: promoter scan with the factor's binding motif, no further support

Genes with the motif in their promoter (985):
Potri.T004700, Potri.009G077500, Potri.003G010300, Potri.008G112100, Potri.012G122600, Potri.002G079300, Potri.001G387600, Potri.019G008300, Potri.016G075300, Potri.015G056600, Potri.007G107800, Potri.010G012400, Potri.011G145200, Potri.010G158300, Potri.006G274700, Potri.005G101200, Potri.011G002100, Potri.011G053200, Potri.016G143800, Potri.001G133100, Potri.014G074100, Potri.010G160200, Potri.002G109800, Potri.009G072200, Potri.014G073900,
Potri.008G186400, Potri.016G056700, Potri.004G093500, Potri.005G228100, Potri.001G459600, Potri.001G288600, Potri.004G163500, Potri.002G008800, Potri.018G098700, Potri.013G135200, Potri.003G131800, Potri.011G145700, Potri.002G151700, Potri.006G134100, Potri.008G194400, Potri.001G001100, Potri.016G023700, Potri.019G072800, Potri.011G144000, Potri.001G009700, Potri.006G141400, Potri.003G138700, Potri.012G035000, Potri.017G115700, Potri.005G100700,
Potri.005G062700, Potri.014G184200, Potri.015G114400, Potri.001G299500, Potri.002G097800, Potri.002G212400, Potri.008G115800, Potri.016G135700, Potri.015G082400, Potri.005G110400, Potri.012G108400, Potri.007G006700, Potri.003G191500, Potri.010G001600, Potri.003G188000, Potri.005G072400, Potri.004G083700, Potri.T052100, Potri.T141800, Potri.006G114000, Potri.016G096200, Potri.017G094000, Potri.T110000, Potri.008G065100, Potri.010G078900,
Potri.001G437800, Potri.005G009700, Potri.T135400, Potri.006G115400, Potri.002G130700, Potri.009G142600, Potri.005G151700, Potri.001G401800, Potri.010G101500, Potri.003G064600, Potri.019G122100, Potri.011G152800, Potri.010G185800, Potri.019G124500, Potri.006G242300, Potri.012G015800, Potri.T090300, Potri.004G097400, Potri.002G132100, Potri.005G077200, Potri.010G158500, Potri.006G222300, Potri.002G227700, Potri.002G255400, Potri.009G101700,
Potri.018G063400, Potri.019G018800, Potri.008G189700, Potri.018G084200, Potri.004G186500, Potri.008G155500, Potri.016G090700, Potri.013G083500, Potri.001G448700, Potri.018G090700, Potri.008G099200, Potri.014G135900, Potri.T104800, Potri.001G019600, Potri.003G102500, Potri.003G199300, Potri.T077800, Potri.001G146800, Potri.004G063600, Potri.T062100, Potri.019G121900, Potri.005G056600, Potri.014G132200, Potri.T074800, Potri.005G030800,
Potri.013G033900, Potri.009G076600, Potri.010G084800, Potri.009G082400, Potri.010G229000, Potri.012G078900, Potri.015G068200, Potri.006G277100, Potri.001G140400, Potri.013G101800, Potri.004G039800, Potri.007G023800, Potri.001G446700, Potri.018G067100, Potri.008G103900, Potri.013G128600, Potri.004G100600, Potri.T133700, Potri.001G233500, Potri.001G147400, Potri.013G063000, Potri.012G045300, Potri.012G006900, Potri.002G004600, Potri.004G069200,
Potri.017G105700, Potri.004G051300, Potri.003G219700, Potri.018G042100, Potri.003G150500, Potri.011G022800, Potri.001G381400, Potri.007G098300, Potri.005G037100, Potri.002G020700, Potri.001G462700, Potri.001G053300, Potri.006G172300, Potri.009G118800, Potri.005G216400, Potri.012G013600, Potri.012G098900, Potri.T118400, Potri.002G062700, Potri.019G124600, Potri.012G001100, Potri.001G039000, Potri.011G136900, Potri.010G154400, Potri.009G101000,
Potri.013G047200, Potri.015G045200, Potri.012G117000, Potri.011G096900, Potri.001G087100, Potri.003G125300, Potri.013G012600, Potri.014G035200, Potri.013G075700, Potri.011G167500, Potri.013G082400, Potri.014G131300, Potri.013G156300, Potri.004G009800, Potri.010G000900, Potri.014G115700, Potri.004G232300, Potri.001G025600, Potri.004G188100, Potri.011G001600, Potri.011G012900, Potri.010G098100, Potri.001G071800, Potri.005G071500, Potri.008G115100,
Potri.005G145200, Potri.018G138600, Potri.016G008500, Potri.008G166700, Potri.015G047000, Potri.009G128500, Potri.017G053600, Potri.018G068300, Potri.010G013400, Potri.011G071900, Potri.016G129400, Potri.010G074400, Potri.015G142400, Potri.019G123200, Potri.001G082500, Potri.015G012900, Potri.017G133700, Potri.017G069900, Potri.006G039200, Potri.001G253800, Potri.017G139900, Potri.004G017400, Potri.014G170600, Potri.005G214900, Potri.005G124800,
Potri.001G451000, Potri.010G002600, Potri.010G248100, Potri.001G015500, Potri.014G127000, Potri.006G023900, Potri.018G067000, Potri.006G016700, Potri.005G096400, Potri.004G027100, Potri.006G234500, Potri.001G299400, Potri.008G168700, Potri.009G133600, Potri.001G134700, Potri.014G029500, Potri.006G206800, Potri.009G006000, Potri.009G120200, Potri.001G154200, Potri.019G015500, Potri.010G147500, Potri.004G164400, Potri.001G393600, Potri.012G049100,
Potri.002G003100, Potri.004G032300, Potri.003G027400, Potri.002G229900, Potri.006G125900, Potri.002G163100, Potri.003G114500, Potri.001G352000, Potri.001G438800, Potri.002G164100, Potri.010G191500, Potri.012G102400, Potri.002G104700, Potri.017G127300, Potri.006G269200, Potri.014G098000, Potri.016G143000, Potri.018G004100, Potri.011G114200, Potri.001G008200, Potri.T110100, Potri.T102400, Potri.005G056900, Potri.014G159700, Potri.010G072700,
Potri.014G072400, Potri.010G115900, Potri.012G074700, Potri.006G218800, Potri.006G001300, Potri.T024700, Potri.005G163100, Potri.001G459200, Potri.005G232900, Potri.019G117500, Potri.009G170500, Potri.008G019100, Potri.014G044000, Potri.001G169400, Potri.019G013900, Potri.001G086900, Potri.004G016800, Potri.009G023900, Potri.008G096300, Potri.017G124900, Potri.007G031800, Potri.004G170400, Potri.004G205400, Potri.018G081500, Potri.006G220200,
Potri.T136300, Potri.005G065700, Potri.001G034000, Potri.012G143300, Potri.002G065000, Potri.008G022800, Potri.013G075800, Potri.009G086100, Potri.005G011000, Potri.T170500, Potri.015G040000, Potri.009G051600, Potri.001G145200, Potri.006G022900, Potri.001G163400, Potri.016G004800, Potri.005G224400, Potri.001G121300, Potri.008G204800, Potri.018G119200, Potri.013G045500, Potri.014G003600, Potri.009G015700, Potri.009G023400, Potri.004G045900,
Potri.014G184900, Potri.009G126000, Potri.016G044400, Potri.003G177500, Potri.T050600, Potri.014G109300, Potri.008G076200, Potri.017G007600, Potri.001G281300, Potri.019G117600, Potri.002G052400, Potri.005G086200, Potri.001G461300, Potri.006G233800, Potri.007G082500, Potri.001G000300, Potri.006G114700, Potri.T096100, Potri.016G024600, Potri.012G022100, Potri.011G069400, Potri.003G095300, Potri.013G034000, Potri.015G128300, Potri.002G101600,
Potri.005G156700, Potri.018G075700, Potri.010G043500, Potri.002G074400, Potri.019G082500, Potri.011G004400, Potri.T176800, Potri.014G189800, Potri.015G017800, Potri.015G134700, Potri.006G183100, Potri.007G137100, Potri.013G071600, Potri.003G202400, Potri.001G003000, Potri.008G007300, Potri.009G142400, Potri.019G001900, Potri.005G168800, Potri.011G009900, Potri.016G123500, Potri.004G215100, Potri.015G140200, Potri.012G074900, Potri.007G084400,
Potri.013G148100, Potri.003G079100, Potri.001G388600, Potri.012G117100, Potri.008G024900, Potri.019G121300, Potri.001G395800, Potri.014G081500, Potri.T021400, Potri.017G068700, Potri.008G102400, Potri.014G079000, Potri.019G093400, Potri.001G116700, Potri.003G205300, Potri.014G058100, Potri.002G050200, Potri.009G141000, Potri.017G047500, Potri.009G135200, Potri.014G181900, Potri.014G162500, Potri.006G042900, Potri.009G111900, Potri.014G115200,
Potri.001G463600, Potri.002G076400, Potri.010G160900, Potri.008G008200, Potri.008G212400, Potri.002G200400, Potri.012G126800, Potri.006G021900, Potri.012G105600, Potri.003G221900, Potri.001G174700, Potri.003G045000, Potri.019G051600, Potri.013G071300, Potri.005G031700, Potri.006G028600, Potri.016G030400, Potri.T029800, Potri.005G120200, Potri.010G201000, Potri.001G321400, Potri.014G083900, Potri.006G047200, Potri.002G055100, Potri.019G074500,
Potri.018G106300, Potri.001G450400, Potri.001G121200, Potri.004G115800, Potri.006G200200, Potri.006G169200, Potri.005G052300, Potri.010G108300, Potri.010G137400, Potri.014G176400, Potri.010G014400, Potri.002G016700, Potri.016G102900, Potri.013G063800, Potri.010G009200, Potri.006G277400, Potri.010G254800, Potri.009G017800, Potri.T165000, Potri.003G134600, Potri.004G225000, Potri.011G064000, Potri.013G113900, Potri.001G012300, Potri.017G038900,
Potri.001G398700, Potri.016G039700, Potri.014G044100, Potri.013G063600, Potri.009G144100, Potri.008G166400, Potri.005G053800, Potri.007G031100, Potri.013G017100, Potri.006G117900, Potri.008G059700, Potri.007G101800, Potri.004G123600, Potri.004G116300, Potri.014G021600, Potri.015G132000, Potri.004G001900, Potri.011G102700, Potri.006G275500, Potri.013G000300, Potri.004G233800, Potri.016G019400, Potri.016G003000, Potri.014G143500, Potri.T018200,
Potri.T153900, Potri.001G067000, Potri.013G063500, Potri.009G091500, Potri.013G047100, Potri.001G355500, Potri.008G151900, Potri.001G447200, Potri.006G001100, Potri.019G012200, Potri.005G048300, Potri.018G133500, Potri.004G230800, Potri.008G185900, Potri.004G163700, Potri.006G010700, Potri.006G114800, Potri.015G109600, Potri.014G108600, Potri.001G436400, Potri.017G090300, Potri.002G077400, Potri.008G051200, Potri.005G230500, Potri.006G242600,
Potri.005G207800, Potri.003G006600, Potri.001G340000, Potri.003G191000, Potri.011G129100, Potri.014G082300, Potri.008G041000, Potri.017G031500, Potri.002G083500, Potri.006G094800, Potri.011G110700, Potri.009G076000, Potri.003G010500, Potri.002G155400, Potri.002G064200, Potri.010G006200, Potri.016G102500, Potri.006G068000, Potri.005G149300, Potri.008G049500, Potri.002G051200, Potri.007G041700, Potri.012G037300, Potri.004G204200, Potri.006G044500,
Potri.016G102700, Potri.019G000500, Potri.018G036700, Potri.012G031500, Potri.006G238800, Potri.003G160300, Potri.001G386500, Potri.015G061600, Potri.007G033600, Potri.010G085400, Potri.011G099700, Potri.008G119300, Potri.019G124700, Potri.009G089500, Potri.003G124900, Potri.013G086100, Potri.003G219600, Potri.010G114500, Potri.010G243200, Potri.004G063900, Potri.012G035100, Potri.016G085900, Potri.007G067800, Potri.011G009800, Potri.019G038000,
Potri.001G161300, Potri.001G214500, Potri.001G230900, Potri.008G175400, Potri.010G114900, Potri.006G132100, Potri.001G284000, Potri.001G178900, Potri.002G042500, Potri.004G078700, Potri.007G134900, Potri.002G030800, Potri.T057200, Potri.T055400, Potri.013G094800, Potri.016G128700, Potri.001G038500, Potri.009G015400, Potri.001G083600, Potri.005G258200, Potri.002G021000, Potri.012G135700, Potri.T162700, Potri.T069400, Potri.002G057500,
Potri.003G147100, Potri.012G047600, Potri.014G042400, Potri.015G029200, Potri.003G010800, Potri.019G094200, Potri.010G082400, Potri.017G105600, Potri.013G115000, Potri.015G090100, Potri.010G060500, Potri.008G098900, Potri.006G073400, Potri.002G046100, Potri.006G049700, Potri.007G042000, Potri.012G079600, Potri.008G011900, Potri.013G104600, Potri.005G053900, Potri.013G063300, Potri.014G111400, Potri.009G012500, Potri.004G148600, Potri.009G016200,
Potri.001G451100, Potri.015G143000, Potri.010G030100, Potri.008G126700, Potri.005G125800, Potri.018G031000, Potri.009G018100, Potri.005G237200, Potri.010G079100, Potri.007G081400, Potri.005G136800, Potri.008G032000, Potri.002G130800, Potri.017G135400, Potri.011G014700, Potri.011G103700, Potri.014G073100, Potri.010G083300, Potri.006G212300, Potri.009G138000, Potri.007G139600, Potri.001G324600, Potri.011G014600, Potri.T108100, Potri.001G386200,
Potri.006G254800, Potri.001G040400, Potri.015G080900, Potri.005G111900, Potri.005G024800, Potri.005G201200, Potri.016G135500, Potri.001G022800, Potri.T174700, Potri.019G121500, Potri.016G071700, Potri.002G240800, Potri.008G212100, Potri.018G144100, Potri.015G082900, Potri.015G105800, Potri.008G013900, Potri.008G085900, Potri.019G016100, Potri.005G122200, Potri.005G005300, Potri.013G063100, Potri.011G005700, Potri.001G019100, Potri.002G170300,
Potri.005G061200, Potri.018G138400, Potri.004G204100, Potri.014G173200, Potri.011G131800, Potri.011G122400, Potri.010G003400, Potri.006G231800, Potri.001G170800, Potri.012G045600, Potri.001G246200, Potri.017G052600, Potri.011G137900, Potri.004G092100, Potri.001G052900, Potri.004G186600, Potri.005G131800, Potri.018G062800, Potri.015G129400, Potri.012G036100, Potri.001G110200, Potri.002G037000, Potri.009G168300, Potri.003G107500, Potri.003G142600,
Potri.002G029500, Potri.009G007400, Potri.013G019100, Potri.004G065900, Potri.002G168400, Potri.013G144800, Potri.004G226400, Potri.011G162700, Potri.009G155900, Potri.008G177300, Potri.005G181100, Potri.014G083200, Potri.003G012100, Potri.019G006100, Potri.014G143300, Potri.004G206100, Potri.005G076600, Potri.004G080900, Potri.005G194400, Potri.017G127600, Potri.001G421300, Potri.013G065100, Potri.004G039400, Potri.008G185400, Potri.016G004400,
Potri.003G105000, Potri.004G051200, Potri.006G227700, Potri.019G068100, Potri.007G065300, Potri.001G356100, Potri.001G293300, Potri.008G112600, Potri.006G053200, Potri.006G216500, Potri.003G094300, Potri.001G124700, Potri.002G141200, Potri.009G112000, Potri.009G014500, Potri.010G021700, Potri.002G099900, Potri.005G216900, Potri.015G001900, Potri.017G070300, Potri.009G140300, Potri.007G142100, Potri.001G071400, Potri.008G117100, Potri.019G059000,
Potri.010G206300, Potri.008G071500, Potri.010G087000, Potri.001G435800, Potri.005G231800, Potri.001G457500, Potri.019G124400, Potri.T068500, Potri.013G115200, Potri.003G223500, Potri.004G150800, Potri.005G074600, Potri.010G073300, Potri.005G055100, Potri.001G320700, Potri.012G101500, Potri.012G006800, Potri.005G205300, Potri.003G105900, Potri.004G225700, Potri.005G191700, Potri.002G097600, Potri.002G039400, Potri.012G100300, Potri.014G108300,
Potri.019G025000, Potri.002G251600, Potri.008G184500, Potri.012G088900, Potri.T133200, Potri.006G243300, Potri.007G012400, Potri.010G232100, Potri.T061400, Potri.010G146900, Potri.010G224500, Potri.015G116900, Potri.017G140300, Potri.003G144300, Potri.015G030000, Potri.006G204900, Potri.006G224700, Potri.008G039600, Potri.011G026600, Potri.002G191000, Potri.017G131100, Potri.018G051600, Potri.001G420300, Potri.013G063900, Potri.013G064100,
Potri.011G060100, Potri.010G124200, Potri.001G431000, Potri.011G078000, Potri.011G011900, Potri.006G215400, Potri.009G159900, Potri.019G091600, Potri.016G006700, Potri.008G182700, Potri.019G020400, Potri.001G093100, Potri.006G002600, Potri.001G250900, Potri.002G071700, Potri.T039800, Potri.007G120400, Potri.007G089500, Potri.009G011900, Potri.008G205800, Potri.006G062700, Potri.001G385000, Potri.002G056100, Potri.001G006900, Potri.001G442300,
Potri.005G193700, Potri.002G197800, Potri.007G135600, Potri.002G119300, Potri.003G219500, Potri.001G080600, Potri.008G126600, Potri.T173200, Potri.005G145000, Potri.005G198500, Potri.009G123700, Potri.T012700, Potri.001G372900, Potri.T162600, Potri.015G065300, Potri.006G049800, Potri.010G099800, Potri.010G212200, Potri.001G160100, Potri.003G014600, Potri.014G030000, Potri.003G190800, Potri.007G100500, Potri.011G144100, Potri.002G178500,
Potri.002G078200, Potri.008G037900, Potri.002G017600, Potri.001G446100, Potri.019G099300, Potri.007G015800, Potri.007G057000, Potri.013G110800, Potri.006G205600, Potri.003G120800, Potri.013G074500, Potri.004G041700, Potri.004G000700, Potri.013G086600, Potri.001G082800, Potri.004G231600, Potri.005G068500, Potri.005G071100, Potri.004G155300, Potri.T103000, Potri.009G038800, Potri.006G227400, Potri.006G023800, Potri.015G122500, Potri.017G065700,
Potri.008G136400, Potri.018G150200, Potri.001G211600, Potri.001G006800, Potri.010G115400, Potri.008G117300, Potri.001G456400, Potri.015G045100, Potri.004G179200, Potri.007G023500, Potri.016G125400, Potri.013G151000, Potri.012G100500, Potri.005G133900, Potri.006G261400, Potri.014G144500, Potri.015G032200, Potri.017G034200, Potri.007G113800, Potri.012G096500, Potri.016G041400, Potri.008G116500, Potri.008G175600, Potri.005G109600, Potri.T077100,
Potri.003G140300, Potri.010G139700, Potri.009G096500, Potri.010G044100, Potri.004G146000, Potri.015G090200, Potri.005G200400, Potri.007G110100, Potri.003G107200, Potri.002G210400, Potri.008G157400, Potri.003G043400, Potri.008G120200, Potri.016G121100, Potri.014G087300, Potri.009G010900, Potri.012G021500, Potri.003G130200, Potri.019G061500, Potri.003G193200, Potri.001G179500, Potri.010G223000, Potri.016G139400, Potri.001G017900, Potri.011G150800,
Potri.014G165900, Potri.016G106900, Potri.008G186600, Potri.011G021300, Potri.004G015600, Potri.014G014400, Potri.005G033700, Potri.015G003500, Potri.002G168200, Potri.T157200, Potri.010G139600, Potri.001G351200, Potri.007G042900, Potri.015G012000, Potri.006G208700, Potri.002G030700, Potri.009G113000, Potri.018G032500, Potri.012G123200, Potri.009G168400, Potri.014G117800, Potri.001G163700, Potri.001G124600, Potri.017G089800, Potri.011G045900,
Potri.T138000, Potri.006G016100, Potri.008G029200, Potri.T159800, Potri.006G170900, Potri.008G096500, Potri.014G138500, Potri.001G277600, Potri.002G071800, Potri.016G102600, Potri.011G014200, Potri.013G089200, Potri.001G241700, Potri.007G021200, Potri.008G091300, Potri.010G253400, Potri.001G160500, Potri.003G055500, Potri.008G084200, Potri.002G049800, Potri.003G082400, Potri.013G160700, Potri.017G059900, Potri.T129700, Potri.014G038900,
Potri.005G191500, Potri.004G017300, Potri.001G067100, Potri.003G059100, Potri.013G064000, Potri.002G055700, Potri.006G159000, Potri.019G021400, Potri.008G018500, Potri.015G139600, Potri.001G416700, Potri.016G081800, Potri.010G174400, Potri.008G053900, Potri.017G149700, Potri.003G121600, Potri.008G066600, Potri.014G055600, Potri.009G012100, Potri.014G104600, Potri.005G213700, Potri.011G103000, Potri.016G108900, Potri.015G017400, Potri.001G211400,
Potri.004G026900, Potri.T103200, Potri.001G297400, Potri.009G111800, Potri.019G036800, Potri.001G278200, Potri.004G089600, Potri.018G122300, Potri.001G409400, Potri.001G322700
